Glycolate and Glyoxylate Degradation (SMP0413617)

Organism: Escherichia coli DH1
Category: Metabolite Pathway / Metabolic
Propagated by homology from SMP0000847

Description
Glycolic acid is introduced into the cytoplasm through either a glycolate / lactate:H+ symporter or a acetate / glycolate transporter. Once inside, glycolic acid reacts with an oxidized electron-transfer flavoprotein through a glycolate oxidase resulting in a reduced acceptor and glyoxylic acid. Glyoxylic acid can also be obtained from the introduction of glyoxylic acid. It can also be obtained from the metabolism of (S)-allantoin. S-allantoin is introduced into the cytoplasm through a purine and pyrimidine transporter(allantoin specific). Once inside, the compound reacts with water through a allantoinase resulting in hydrogen ion and allantoic acid. Allantoic acid then reacts with water and hydrogen ion through a allantoate amidohydrolase resulting in a carbon dioxide, ammonium and S-ureidoglycine. The latter compound reacts with water through a S-ureidoglycine aminohydrolase resulting in ammonium and S-ureidoglycolic acid which in turn reacts with a Ureidoglycolate lyase resulting in urea and glyoxylic acid. Glyoxylic acid can either be metabolized into L-malic acid by a reaction with acetyl-CoA and Water through a malate synthase G which also releases hydrogen ion and Coenzyme A. L-malic acid is then incorporated into the TCA cycle. Glyoxylic acid can also be metabolized by glyoxylate carboligase, releasing a carbon dioxide and tartronate semialdehyde. The latter compound is then reduced by an NADH driven tartronate semialdehyde reductase 2 resulting in glyceric acid. Glyceric acid is phosphorylated by a glycerate kinase 2 resulting in a 3-phosphoglyceric acid. This compound is then integrated into various other pathways: cysteine biosynthesis, serine biosynthesis and glycolysis and pyruvate dehydrogenase.

Reactions among these elements
1. (S)-(+)-allantoin + Water => Allantoic acid + Hydrogen Ion; catalysed by Allantoinase
2. Allantoic acid + Water + 2 Hydrogen Ion => Carbon dioxide + Ammonium + S-ureidoglycine; catalysed by Allantoate amidohydrolase, allantoate amidohydrolase
3. Allantoin + Water => Allantoic acid + Hydrogen Ion; catalysed by allantoinase
4. 2 Glyoxylic acid + Hydrogen Ion => Carbon dioxide + Tartronate semialdehyde; catalysed by glyoxylate carboligase

Compounds and other labels in the diagram
(S)-(+)-allantoin; (S)-Ureidoglycolic acid; 3-Phosphoglyceric acid; Acetyl-CoA; Allantoic acid; Allantoin; Ammonium; an oxidized electron-transfer flavoprotein ; Glyceric acid; Glycolic acid; Glyoxylic acid; L-Malic acid; NAD; NADH; Reduced acceptor; S-ureidoglycine; Tartronate semialdehyde

References
PMID 10601204, PMID 9278503, PMID 16738553, PMID 1705543, PMID 7925370, PMID 8606183, PMID 16397293